# RNA processing > messenger ribonucleoparticle (mRNP) export

Organism: Physcomitrium patens
Source: MapMan bin assignment (PLAZA 5.0)

RNA processing > messenger ribonucleoparticle (mRNP) export > TREX/THO mRNP trafficking complex (14):
LOC112277478, LOC112278897, LOC112282391, LOC112282936, LOC112283231, LOC112284712, LOC112284780, LOC112288508, LOC112288566, LOC112288679, LOC112292071, LOC112292091, LOC112292753, LOC112293161

RNA processing > messenger ribonucleoparticle (mRNP) export > TREX-2 mRNP trafficking complex (10):
- LOC112274396 (SAC3 family protein C)
- LOC112279942 (SAC3 family protein B)
- LOC112280212 (caltractin)
- LOC112281794 (caltractin)
- LOC112289366 (uncharacterized LOC112289366)
- LOC112291674 (SAC3 family protein A)
- LOC112294060 (enhanced ethylene response protein 5)
- LOC112294229 (SAC3 family protein A)
- LOC112295972 (SAC3 family protein C)
- Pp3c21_21490

RNA processing > messenger ribonucleoparticle (mRNP) export > mRNP remodeling (4):
- LOC112279040 (DEAD-box ATP-dependent RNA helicase 38)
- LOC112286319 (mRNA export factor GLE1)
- LOC112290479 (nuclear pore complex protein NUP214)
- LOC112285012 (DEAD-box ATP-dependent RNA helicase 38)

Identifier: 16.10
Parent bin: RNA processing
Child terms with annotated genes: RNA processing > messenger ribonucleoparticle (mRNP) export > TREX/THO mRNP trafficking complex (14); RNA processing > messenger ribonucleoparticle (mRNP) export > TREX-2 mRNP trafficking complex (10); RNA processing > messenger ribonucleoparticle (mRNP) export > mRNP remodeling (4)
